Organism: Brevibacillus nitrificans. Proteins placed by automatic annotation (unreviewed entries).

Sub-pathway: IMP from hypoxanthine
Step 1 of 1: hypoxanthine phosphoribosyltransferase (EC 2.4.2.8). Genes: hpt (EDM59_11960, A0A3M8DCJ0)
  IMP + diphosphate = hypoxanthine + 5-phospho-alpha-D-ribose 1-diphosphate [RHEA:17973]
  GMP + diphosphate = guanine + 5-phospho-alpha-D-ribose 1-diphosphate [RHEA:25424]

Pathway: IMP biosynthesis via salvage pathway (purine metabolism) in Brevibacillus nitrificans.
